Organism: Anthoceros agrestis
Source: MapMan bin assignment (PLAZA 5.0)

Genes assigned to this bin (1):
- AagrBONN_evm.TU.Sc2ySwM_228.3276

MapMan bin: Carbohydrate metabolism > gluconeogenesis > pyruvate orthophosphate dikinase activity > pyruvate orthophosphate dikinase
Identifier: 3.10.2.1
Parent bin: Carbohydrate metabolism > gluconeogenesis > pyruvate orthophosphate dikinase activity
